Polypeptide chain elongation in Paractinoplanes atraurantiacus

Class: Protein biosynthesis. Proteins placed by automatic annotation (unreviewed entries).

Other members. Genes: efp (SAMN05421748_11784, A0A285J776)
